Gut microbiome atlas model msp_1014: Folate biosynthesis
Organism: unclassified Prevotella (metagenomic species pangenome msp_1014)
13 reactions.
The model file names no subsystems; reactions are grouped by the subsystem or pathway that their identifiers have in BiGG, VMH, KEGG or MetaCyc, so a group may be only a fragment of its pathway.

reaction | equation | compartment | EC | gene rule | PMID
rxn00302: GTP 7,8-8,9-dihydrolase | H2O + GTP -> Formamidopyrimidine nucleoside triphosphate | cytosol | 3.5.4.16 | - | -
rxn03419: Formamidopyrimidine nucleoside triphosphate 7,8-8,9-dihydrolase | H2O + Formamidopyrimidine nucleoside triphosphate <-> Formate + H+ + 2,5-Diaminopyrimidine nucleoside triphosphate | cytosol | 3.5.4.16 | - | -
rxn03421: GTP 7,8-8,9-dihydrolase | 2,5-Diaminopyrimidine nucleoside triphosphate <-> 2,5-Diamino-6-(5'-triphosphoryl-3',4'-trihydroxy-2'-oxopentyl)- amino-4-oxopyrimidine | cytosol | 3.5.4.16, 6.-.-.- | - | -
rxn03174: 2-Amino-4-hydroxy-6-(erythro-1,2,3-trihydroxypropyl) | 2,5-Diamino-6-(5'-triphosphoryl-3',4'-trihydroxy-2'-oxopentyl)- amino-4-oxopyrimidine -> H2O + 7,8-Dihydroneopterin 3'-triphosphate | cytosol | 3.5.4.16 | - | -
rxn02986: 2-Amino-4-hydroxy-6-(erythro-1,2,3-trihydroxypropyl) | 7,8-Dihydroneopterin 3'-triphosphate <-> H+ + Triphosphate + 6-Pyruvoyltetrahydropterin | cytosol | 4.2.3.12 | - | -
rxn03167: 2-Amino-4-hydroxy-6-(erythro-1,2,3-trihydroxypropyl) | 3 H2O + 7,8-Dihydroneopterin 3'-triphosphate -> 3 Phosphate + 3 H+ + Dihydroneopterin | cytosol | 3.1.3.1 | - | -
rxn02504: 2-Amino-4-hydroxy-6-(D-erythro-1,2,3-trihydroxypropyl)-7,8- | Dihydroneopterin <-> Glycolaldehyde + 6-hydroxymethyl dihydropterin | cytosol | 4.1.2.25 | - | -
rxn02200: 2-Amino-4-hydroxy-6-hydroxymethyl-7,8-dihydropteridine:4- | ABEE + 6-hydroxymethyl dihydropterin -> H2O + Dihydropteroate | cytosol | 2.5.1.15 | - | -
rxn01603: 7,8-dihydropteroate:L-glutamate ligase (ADP-forming) | ATP + L-Glutamate + Dihydropteroate -> ADP + Phosphate + H+ + Dihydrofolate | cytosol | 6.3.2.12, 6.3.2.17 | - | -
rxn02503: ATP:2-amino-4-hydroxy-6-hydroxymethyl-7,8-dihydropteridine | ATP + 6-hydroxymethyl dihydropterin -> AMP + 2-Amino-4-hydroxy-6-hydroxymethyl-7-8-dihydropteridinediphosphate | cytosol | 2.7.6.3 | - | -
rxn02201: 2-Amino-4-hydroxy-6-hydroxymethyl-7,8-dihydropteridine- | ABEE + 2-Amino-4-hydroxy-6-hydroxymethyl-7-8-dihydropteridinediphosphate -> PPi + Dihydropteroate | cytosol | 2.5.1.15 | - | -
rxn00689: Tetrahydrofolate:L-glutamate gamma-ligase (ADP-forming) | ATP + L-Glutamate + Tetrahydrofolate -> ADP + Phosphate + H+ + THF-L-glutamate | cytosol | 6.3.2.17 | - | -
rxn03841: 4-amino-4-deoxychorismate pyruvate-lyase | ADC -> Pyruvate + H+ + ABEE | cytosol | 4.1.3.38 | - | -